Lipoprotein biosynthesis (N-acyl transfer) in Tautonia sociabilis

Class: Protein modification. Proteins placed by automatic annotation (unreviewed entries).

Member: apolipoprotein N-acyltransferase (EC 2.3.1.269). Genes: lnt (TsocGM_20710, A0A432MEU9)
  N-terminal S-1,2-diacyl-sn-glyceryl-L-cysteinyl-[lipoprotein] + a glycerophospholipid = N-acyl-S-1,2-diacyl-sn-glyceryl-L-cysteinyl-[lipoprotein] + a 2-acyl-sn-glycero-3-phospholipid + H(+) [RHEA:48228]
